# Biotin metabolism - Luteolibacter luteus
KEGG pathway luo00780
Organism: Luteolibacter luteus (Prokaryotes > Bacteria > Verrucomicrobiota > Luteolibacter)
Projected from a reference pathway through KEGG orthologs, so not all of it need apply to this organism.
Class: Metabolism > Metabolism of cofactors and vitamins

Biotin biosynthesis, pimeloyl-ACP/CoA => biotin (module M00123, complete in this genome)
1. Pimeloyl-[acyl-carrier protein] => 8-Amino-7-oxononanoate. Pimeloyl-[acyl-carrier protein] + L-Alanine <=> 8-Amino-7-oxononanoate + Acyl-carrier protein + CO2 (R10124, EC 2.3.1.47). Catalysed by 8-amino-7-oxononanoate synthase: HHL09_03845, HHL09_08190.
2. New starting compound: Pimeloyl-CoA => 8-Amino-7-oxononanoate. Pimeloyl-CoA + L-Alanine <=> 8-Amino-7-oxononanoate + CoA + CO2 (R03210, EC 2.3.1.47). Catalysed by 8-amino-7-oxononanoate synthase: HHL09_03845, HHL09_08190.
3. 8-Amino-7-oxononanoate => 7,8-Diaminononanoate. S-Adenosyl-L-methionine + 8-Amino-7-oxononanoate <=> S-Adenosyl-4-methylthio-2-oxobutanoate + 7,8-Diaminononanoate (R03231, EC 2.6.1.62). Catalysed by adenosylmethionine---8-amino-7-oxononanoate aminotransferase: bioA (HHL09_10100).
4. 7,8-Diaminononanoate => Dethiobiotin. ATP + 7,8-Diaminononanoate + CO2 <=> ADP + Orthophosphate + Dethiobiotin (R03182, EC 6.3.3.3). Catalysed by dethiobiotin synthetase: bioD (HHL09_07645).
5. Dethiobiotin => Biotin. Dethiobiotin + Sulfur donor + 2 S-Adenosyl-L-methionine + 2 e- + 2 H+ <=> Biotin + 2 L-Methionine + 2 5'-Deoxyadenosine (R01078, EC 2.8.1.6). Catalysed by biotin synthase: bioB (HHL09_21385).

Pimeloyl-ACP biosynthesis, BioC-BioH pathway, malonyl-ACP => pimeloyl-ACP (module M00572, partly present)
1. Malonyl-[acyl-carrier protein] => Malonyl-[acp] methyl ester. Reaction R09543. No gene is listed for this step.
2. Malonyl-[acp] methyl ester => 3-Ketoglutaryl-[acp] methyl ester. Malonyl-[acp] methyl ester + Malonyl-[acyl-carrier protein] <=> 3-Ketoglutaryl-[acp] methyl ester + CO2 + Acyl-carrier protein (R10115, EC 2.3.1.179). Catalysed by 3-oxoacyl-[acyl-carrier-protein] synthase II: HHL09_06440, fabF (HHL09_16855).
3. 3-Ketoglutaryl-[acp] methyl ester => 3-Hydroxyglutaryl-[acp] methyl ester. 3-Ketoglutaryl-[acp] methyl ester + NADPH + H+ <=> 3-Hydroxyglutaryl-[acp] methyl ester + NADP+ (R10116, EC 1.1.1.100). Catalysed by 3-oxoacyl-[acyl-carrier protein] reductase: HHL09_00090, HHL09_03930, HHL09_04580, HHL09_12985, HHL09_15270, HHL09_15485, fabG (HHL09_21260), HHL09_23515.
4. 3-Hydroxyglutaryl-[acp] methyl ester => Enoylglutaryl-[acp] methyl ester. 3-Hydroxyglutaryl-[acp] methyl ester <=> Enoylglutaryl-[acp] methyl ester + H2O (R10117, EC 4.2.1.59). Catalysed by 3-hydroxyacyl-[acyl-carrier-protein] dehydratase: HHL09_06480.
5. Enoylglutaryl-[acp] methyl ester => Glutaryl-[acp] methyl ester. Reaction R10118. No gene is listed for this step.
6. Glutaryl-[acp] methyl ester => 3-Ketopimeloyl-[acp] methyl ester. Glutaryl-[acp] methyl ester + Malonyl-[acyl-carrier protein] <=> 3-Ketopimeloyl-[acp] methyl ester + CO2 + Acyl-carrier protein (R10119, EC 2.3.1.179). Catalysed by 3-oxoacyl-[acyl-carrier-protein] synthase II: HHL09_06440, fabF.
7. 3-Ketopimeloyl-[acp] methyl ester => 3-Hydroxypimeloyl-[acp] methyl ester. 3-Ketopimeloyl-[acp] methyl ester + NADPH + H+ <=> 3-Hydroxypimeloyl-[acp] methyl ester + NADP+ (R10120, EC 1.1.1.100). Catalysed by 3-oxoacyl-[acyl-carrier protein] reductase: HHL09_00090, HHL09_03930, HHL09_04580, HHL09_12985, HHL09_15270, HHL09_15485, fabG, HHL09_23515.
8. 3-Hydroxypimeloyl-[acp] methyl ester => Enoylpimeloyl-[acp] methyl ester. 3-Hydroxypimeloyl-[acp] methyl ester <=> Enoylpimeloyl-[acp] methyl ester + H2O (R10121, EC 4.2.1.59). Catalysed by 3-hydroxyacyl-[acyl-carrier-protein] dehydratase: HHL09_06480.
9. Enoylpimeloyl-[acp] methyl ester => Pimeloyl-[acyl-carrier protein] methyl ester. Reaction R10122. No gene is listed for this step.
10. Pimeloyl-[acyl-carrier protein] methyl ester => Pimeloyl-[acyl-carrier protein]. Reaction R09725. No gene is listed for this step.

Further reactions
* 8-Amino-7-(carboxyamino)nonanoate => Dethiobiotin. 8-Amino-7-(carboxyamino)nonanoate + ATP <=> Dethiobiotin + ADP + Orthophosphate (R12934, EC 6.3.3.3). Catalysed by dethiobiotin synthetase: bioD.
* Biotin => Biotinyl-5'-AMP. ATP + Biotin <=> Diphosphate + Biotinyl-5'-AMP (R01074, EC 6.3.4.15). Catalysed by BirA family transcriptional regulator, biotin operon repressor / biotin---[acetyl-CoA-carboxylase] ligase: HHL09_25280.
* Biotinyl-5'-AMP => Holo-[carboxylase]. Biotinyl-5'-AMP + Apo-[carboxylase] <=> AMP + Holo-[carboxylase] (R05145, EC 6.3.4.15). Catalysed by BirA family transcriptional regulator, biotin operon repressor / biotin---[acetyl-CoA-carboxylase] ligase: HHL09_25280.

Modules complete in this genome
* Biotin biosynthesis, pimeloyl-ACP/CoA => biotin (M00123)
